Tricarboxylic acid cycle in Cavia porcellus

Class: Carbohydrate metabolism. Proteins placed by automatic annotation (unreviewed entries).

Sub-pathway: isocitrate from oxaloacetate
Step 1 of 2: citrate synthase (unknown stereospecificity) (EC 2.3.3.16); citrate (Si)-synthase (EC 2.3.3.1). Genes: Cs (H0VS46)
  oxaloacetate + acetyl-CoA + H2O = citrate + CoA + H(+) [RHEA:16845]
Step 2 of 2: aconitate hydratase (EC 4.2.1.3). Genes: Aco2 (H0VLW4)
  citrate = D-threo-isocitrate [RHEA:10336]

Sub-pathway: succinyl-CoA from 2-oxoglutarate (dehydrogenase route)
Step 1 of 1: dihydrolipoyllysine-residue succinyltransferase (EC 2.3.1.61). Genes: Dlst (H0VEC4), ENSCPOG00000025525.2 (A0A286Y5W8)
  N(6)-[(R)-dihydrolipoyl]-L-lysyl-[protein] + succinyl-CoA = N(6)-[(R)-S(8)-succinyldihydrolipoyl]-L-lysyl-[protein] + CoA [RHEA:15213]

Sub-pathway: succinate from succinyl-CoA (ligase route)
Step 1 of 1: succinate--CoA ligase (ADP-forming) (EC 6.2.1.5). Genes: SUCLA2 (H0VS89)
  succinate + ATP + CoA = succinyl-CoA + ADP + phosphate [RHEA:17661]
Step 1 of 1: succinate--CoA ligase (ADP-forming) (EC 6.2.1.5); succinate--CoA ligase (GDP-forming) (EC 6.2.1.4). Genes: SUCLG1 (H0UZW0)
  succinate + ATP + CoA = succinyl-CoA + ADP + phosphate [RHEA:17661]
  GTP + succinate + CoA = succinyl-CoA + GDP + phosphate [RHEA:22120]
Step 1 of 1: succinate--CoA ligase (GDP-forming) (EC 6.2.1.4). Genes: SUCLG2 (H0VNP8)
  GTP + succinate + CoA = succinyl-CoA + GDP + phosphate [RHEA:22120]

Sub-pathway: fumarate from succinate (eukaryal route)
Step 1 of 1: succinate dehydrogenase (EC 1.3.5.1). Genes: Sdhb (H0W1S9), SDHB (Q0QEZ1)
  a quinone + succinate = fumarate + a quinol [RHEA:40523]
  (R)-malate + a quinone = enol-oxaloacetate + a quinol [RHEA:79827]
  (S)-malate + a quinone = enol-oxaloacetate + a quinol [RHEA:79831]
Step 1 of 1: succinate dehydrogenase (EC 1.3.5.1). Genes: Sdha (H0VDG4), SDHA (Q0QF16)
  a quinone + succinate = fumarate + a quinol [RHEA:40523]
  (R)-malate + a quinone = enol-oxaloacetate + a quinol [RHEA:79827]
  (S)-malate + a quinone = enol-oxaloacetate + a quinol [RHEA:79831]
  a ubiquinone + succinate = a ubiquinol + fumarate [RHEA:13713]

Sub-pathway: (S)-malate from fumarate
Step 1 of 1: fumarate hydratase (EC 4.2.1.2). Genes: Fh (A0A286XB45)
  (S)-malate = fumarate + H2O [RHEA:12460]
